One subsystem of EMBL GEMs Pediococcus claussenii ATCC BAA 344, a genome-scale metabolic model of Pediococcus claussenii ATCC BAA 344: 79 reactions and 9 genes.
The model file names no subsystems; reactions are grouped by the subsystem or pathway that their identifiers have in BiGG, VMH, KEGG or MetaCyc, so a group may be only a fragment of its pathway.

1. Acyl-(acyl carrier protein):phosphate acyltransferase (C12:0)
   Dodecanoyl-ACP (n-C12:0ACP) + H+ + Phosphate -> Acyl carrier protein + Dodecanoly-phosphate (n-C12:0)  (cytosol)
   Genes: WP_041534742.1

2. Acyl-phosphate:glycerol-3-phosphate acyltransferase (C12:0)
   Dodecanoly-phosphate (n-C12:0) + Glycerol 3-phosphate -> 1-dodecanoyl-sn-glycerol 3-phosphate + H+ + Phosphate  (cytosol)
   Genes: WP_014215396.1

3. 1-tetradecanoyl-sn-glycerol 3-phosphate O-acyltransferase (n-C12:0), EC 2.3.1.51
   1-dodecanoyl-sn-glycerol 3-phosphate + Dodecanoyl-ACP (n-C12:0ACP) -> Acyl carrier protein + 1,2-didodecanoyl-sn-glycerol 3-phosphate  (cytosol)
   Genes: WP_014386900.1

4. CDP-diacylglycerol synthetase (n-C12:0), EC 2.7.7.41
   CTP + H+ + 1,2-didodecanoyl-sn-glycerol 3-phosphate -> CDP-1,2-didodecanoylglycerol + Diphosphate  (cytosol)
   Genes: WP_014215209.1

5. Phosphatidylserine syntase (n-C12:0), EC 2.7.8.8
   CDP-1,2-didodecanoylglycerol + L-Serine -> CMP + H+ + Phosphatidylserine (didodecanoyl, n-C12:0)  (cytosol)

6. Phosphatidylserine decarboxylase (n-C12:0), EC 4.1.1.65
   H+ + Phosphatidylserine (didodecanoyl, n-C12:0) -> CO2 + Phosphatidylethanolamine (didodecanoyl, n-C12:0)  (cytosol)

7. Phosphatidate phosphatase (n-C12:0)
   H2O + 1,2-didodecanoyl-sn-glycerol 3-phosphate -> 1,2-Diacyl-sn-glycerol (didodecanoyl, n-C12:0) + Phosphate  (cytosol)

8. Diacylglycerol kinase (n-C12:0)
   1,2-Diacyl-sn-glycerol (didodecanoyl, n-C12:0) + ATP -> ADP + H+ + 1,2-didodecanoyl-sn-glycerol 3-phosphate  (cytosol)
   Genes: WP_014215416.1 or WP_041534630.1

9. Acyl-(acyl carrier protein):phosphate acyltransferase (C14:0)
   H+ + Myristoyl-ACP (n-C14:0ACP) + Phosphate -> Acyl carrier protein + Tetradecanoyl-phosphate (n-C14:0)  (cytosol)
   Genes: WP_041534742.1

10. Acyl-phosphate:glycerol-3-phosphate acyltransferase (C14:0)
   Glycerol 3-phosphate + Tetradecanoyl-phosphate (n-C14:0) -> 1-tetradecanoyl-sn-glycerol 3-phosphate + H+ + Phosphate  (cytosol)
   Genes: WP_014215396.1

11. 1-tetradecanoyl-sn-glycerol 3-phosphate O-acyltransferase (n-C14:0), EC 2.3.1.51
   1-tetradecanoyl-sn-glycerol 3-phosphate + Myristoyl-ACP (n-C14:0ACP) -> Acyl carrier protein + 1,2-ditetradecanoyl-sn-glycerol 3-phosphate  (cytosol)
   Genes: WP_014386900.1

12. CDP-diacylglycerol synthetase (n-C14:0), EC 2.7.7.41
   CTP + H+ + 1,2-ditetradecanoyl-sn-glycerol 3-phosphate -> CDP-1,2-ditetradecanoylglycerol + Diphosphate  (cytosol)
   Genes: WP_014215209.1

13. Phosphatidylserine syntase (n-C14:0)
   CDP-1,2-ditetradecanoylglycerol + L-Serine -> CMP + H+ + Phosphatidylserine (ditetradecanoyl, n-C14:0)  (cytosol)

14. Phosphatidylserine decarboxylase (n-C14:0)
   H+ + Phosphatidylserine (ditetradecanoyl, n-C14:0) -> CO2 + Phosphatidylethanolamine (ditetradecanoyl, n-C14:0)  (cytosol)

15. Phosphatidate phosphatase (n-C14:0)
   H2O + 1,2-ditetradecanoyl-sn-glycerol 3-phosphate -> 1,2-Diacyl-sn-glycerol (ditetradecanoyl, n-C14:0) + Phosphate  (cytosol)

16. Diacylglycerol kinase (n-C14:0)
   1,2-Diacyl-sn-glycerol (ditetradecanoyl, n-C14:0) + ATP -> ADP + H+ + 1,2-ditetradecanoyl-sn-glycerol 3-phosphate  (cytosol)
   Genes: WP_014215416.1 or WP_041534630.1

17. Acyl-(acyl carrier protein):phosphate acyltransferase (C14:1)
   H+ + Phosphate + Cis-tetradec-7-enoyl-[acyl-carrier protein] (n-C14:1) -> Acyl carrier protein + Tetradecanoyl-phosphate (n-C14:1)  (cytosol)
   Genes: WP_041534742.1

18. Acylphosphatase (C14:1)
   H2O + Tetradecanoyl-phosphate (n-C14:1) -> 2 H+ + Phosphate + Tetradecenoate (n-C14:1)  (cytosol)

19. 2-acyl-glycerophospho-ethanolamine acyltransferase (n-C14:1)
   2-Acyl-sn-glycero-3-phosphoethanolamine (n-C14:1) + ATP + Tetradecenoate (n-C14:1) -> AMP + Phosphatidylethanolamine (ditetradec-7-enoyl, n-C14:1) + Diphosphate  (cytosol)

20. Acyl-(acyl carrier protein):phosphate acyltransferase (C16:0)
   H+ + Palmitoyl-ACP (n-C16:0ACP) + Phosphate -> Acyl carrier protein + Hexadecanoyl-phosphate (n-C16:0)  (cytosol)
   Genes: WP_041534742.1

21. Acyl-phosphate:glycerol-3-phosphate acyltransferase (C16:0)
   Glycerol 3-phosphate + Hexadecanoyl-phosphate (n-C16:0) -> 1-hexadecanoyl-sn-glycerol 3-phosphate + H+ + Phosphate  (cytosol)
   Genes: WP_014215396.1

22. 1-hexadecanoyl-sn-glycerol 3-phosphate O-acyltransferase (n-C16:0), EC 2.3.1.51
   1-hexadecanoyl-sn-glycerol 3-phosphate + Palmitoyl-ACP (n-C16:0ACP) -> Acyl carrier protein + 1,2-dihexadecanoyl-sn-glycerol 3-phosphate  (cytosol)
   Genes: WP_014386900.1

23. CDP-diacylglycerol synthetase (n-C16:0), EC 2.7.7.41
   CTP + H+ + 1,2-dihexadecanoyl-sn-glycerol 3-phosphate -> CDP-1,2-dihexadecanoylglycerol + Diphosphate  (cytosol)
   Genes: WP_014215209.1

24. CDPPT160
   CDP-1,2-dihexadecanoylglycerol + Myo-Inositol -> CMP + H+ + Phosphatidyl 1D myo inositol  (cytosol)

25. Phosphatidylserine syntase (n-C16:0), EC 2.7.8.8
   CDP-1,2-dihexadecanoylglycerol + L-Serine -> CMP + H+ + Phosphatidylserine (dihexadecanoyl, n-C16:0)  (cytosol)

26. Phosphatidylserine decarboxylase (n-C16:0), EC 4.1.1.65
   H+ + Phosphatidylserine (dihexadecanoyl, n-C16:0) -> CO2 + Phosphatidylethanolamine (dihexadecanoyl, n-C16:0)  (cytosol)

27. Acyl-(acyl carrier protein):phosphate acyltransferase (C16:1)
   H+ + Cis-hexadec-9-enoyl-[acyl-carrier protein] (n-C16:1) + Phosphate -> Acyl carrier protein + Hexadecanoyl-phosphate (n-C16:1)  (cytosol)
   Genes: WP_041534742.1

28. Acyl-phosphate:glycerol-3-phosphate acyltransferase (C16:1)
   Glycerol 3-phosphate + Hexadecanoyl-phosphate (n-C16:1) -> 1-hexadec-9-enoyl-sn-glycerol 3-phosphate + H+ + Phosphate  (cytosol)
   Genes: WP_014215396.1

29. 1-hexadec-7-enoyl-sn-glycerol 3-phosphate O-acyltransferase (n-C16:1), EC 2.3.1.51
   1-hexadec-9-enoyl-sn-glycerol 3-phosphate + Cis-hexadec-9-enoyl-[acyl-carrier protein] (n-C16:1) -> Acyl carrier protein + 1,2-dihexadec-9-enoyl-sn-glycerol 3-phosphate  (cytosol)
   Genes: WP_014386900.1

30. Acyl-(acyl carrier protein):phosphate acyltransferase (C18:0)
   H+ + Octadecanoyl-ACP (n-C18:0ACP) + Phosphate -> Acyl carrier protein + Octadecanoyl-phosphate (n-C18:0)  (cytosol)
   Genes: WP_041534742.1

31. Acyl-phosphate:glycerol-3-phosphate acyltransferase (C18:0)
   Glycerol 3-phosphate + Octadecanoyl-phosphate (n-C18:0) -> 1-octadecanoyl-sn-glycerol 3-phosphate + H+ + Phosphate  (cytosol)
   Genes: WP_014215396.1

32. 1-octadecanoyl-sn-glycerol 3-phosphate O-acyltransferase (n-C18:0), EC 2.3.1.51
   1-octadecanoyl-sn-glycerol 3-phosphate + Octadecanoyl-ACP (n-C18:0ACP) -> Acyl carrier protein + 1,2-dioctadecanoyl-sn-glycerol 3-phosphate  (cytosol)
   Genes: WP_014386900.1

33. CDP-diacylglycerol synthetase (n-C18:0), EC 2.7.7.41
   CTP + H+ + 1,2-dioctadecanoyl-sn-glycerol 3-phosphate -> CDP-1,2-dioctadecanoylglycerol + Diphosphate  (cytosol)
   Genes: WP_014215209.1

34. Phosphatidylserine syntase (n-C18:0), EC 2.7.8.8
   CDP-1,2-dioctadecanoylglycerol + L-Serine -> CMP + H+ + Phosphatidylserine (dioctadecanoyl, n-C18:0)  (cytosol)

35. Phosphatidylserine decarboxylase (n-C18:0), EC 4.1.1.65
   H+ + Phosphatidylserine (dioctadecanoyl, n-C18:0) -> CO2 + Phosphatidylethanolamine (dioctadecanoyl, n-C18:0)  (cytosol)

36. Phosphatidate phosphatase (n-C18:0)
   H2O + 1,2-dioctadecanoyl-sn-glycerol 3-phosphate -> 1,2-Diacyl-sn-glycerol (dioctadecanoyl, n-C18:0) + Phosphate  (cytosol)

37. Diacylglycerol kinase (n-C18:0)
   1,2-Diacyl-sn-glycerol (dioctadecanoyl, n-C18:0) + ATP -> ADP + H+ + 1,2-dioctadecanoyl-sn-glycerol 3-phosphate  (cytosol)
   Genes: WP_014215416.1 or WP_041534630.1

38. Acyl-(acyl carrier protein):phosphate acyltransferase (C18:1)
   H+ + Cis-octadec-11-enoyl-[acyl-carrier protein] (n-C18:1) + Phosphate -> Acyl carrier protein + Octadecanoyl-phosphate (n-C18:1)  (cytosol)
   Genes: WP_041534742.1

39. Acyl-phosphate:glycerol-3-phosphate acyltransferase (C18:1)
   Glycerol 3-phosphate + Octadecanoyl-phosphate (n-C18:1) -> 1-octadec-11-enoyl-sn-glycerol 3-phosphate + H+ + Phosphate  (cytosol)
   Genes: WP_014215396.1

40. 1-octadec-7-enoyl-sn-glycerol 3-phosphate O-acyltransferase (n-C18:1), EC 2.3.1.51
   1-octadec-11-enoyl-sn-glycerol 3-phosphate + Cis-octadec-11-enoyl-[acyl-carrier protein] (n-C18:1) -> Acyl carrier protein + 1,2-dioctadec-11-enoyl-sn-glycerol 3-phosphate  (cytosol)
   Genes: WP_014386900.1

41. CDP-diacylglycerol synthetase (n-C18:1), EC 2.7.7.41
   CTP + H+ + 1,2-dioctadec-11-enoyl-sn-glycerol 3-phosphate -> CDP-1,2-dioctadec-11-enoylglycerol + Diphosphate  (cytosol)
   Genes: WP_014215209.1

42. Phosphatidylserine syntase (n-C18:1), EC 2.7.8.8
   CDP-1,2-dioctadec-11-enoylglycerol + L-Serine -> CMP + H+ + Phosphatidylserine (dioctadec-11-enoyl, n-C18:1)  (cytosol)

43. Phosphatidylserine decarboxylase (n-C18:1), EC 4.1.1.65
   H+ + Phosphatidylserine (dioctadec-11-enoyl, n-C18:1) -> CO2 + Phosphatidylethanolamine (dioctadec-11-enoyl, n-C18:1)  (cytosol)

44. Phosphatidate phosphatase (n-C18:1)
   H2O + 1,2-dioctadec-11-enoyl-sn-glycerol 3-phosphate -> 1,2-Diacyl-sn-glycerol (dioctadec-11-enoyl, n-C18:1) + Phosphate  (cytosol)

45. Diacylglycerol kinase (n-C18:1)
   1,2-Diacyl-sn-glycerol (dioctadec-11-enoyl, n-C18:1) + ATP -> ADP + H+ + 1,2-dioctadec-11-enoyl-sn-glycerol 3-phosphate  (cytosol)
   Genes: WP_014215416.1 or WP_041534630.1

46. Diacylglycerol kinase (n-C16:0), EC 2.7.1.107
   1,2-Diacyl-sn-glycerol (dihexadecanoyl, n-C16:0) + ATP -> ADP + H+ + 1,2-dihexadecanoyl-sn-glycerol 3-phosphate  (cytosol)
   Genes: WP_014215416.1 or WP_041534630.1

47. Lysophospholipase L2 (2-acylglycerophosphotidate, n-C12:0), EC 3.1.1.5
   2-dodecanoyl-sn-glycerol 3-phosphate + H2O -> Dodecanoate (n-C12:0) + Glycerol 3-phosphate + 2 H+  (cytosol)

48. Glycerol-3-phosphate acyltransferase (C12:0), EC 2.3.1.15
   Dodecanoyl-ACP (n-C12:0ACP) + Glycerol 3-phosphate -> 1-dodecanoyl-sn-glycerol 3-phosphate + Acyl carrier protein  (cytosol)
   Genes: WP_041534742.1

49. Glycerol-3-phosphate acyltransferase (C14:0), EC 2.3.1.15
   Glycerol 3-phosphate + Myristoyl-ACP (n-C14:0ACP) -> 1-tetradecanoyl-sn-glycerol 3-phosphate + Acyl carrier protein  (cytosol)
   Genes: WP_041534742.1

50. Glycerol-3-phosphate acyltransferase (C16:0), EC 2.3.1.15
   Glycerol 3-phosphate + Palmitoyl-ACP (n-C16:0ACP) -> 1-hexadecanoyl-sn-glycerol 3-phosphate + Acyl carrier protein  (cytosol)
   Genes: WP_014215396.1 or WP_041534742.1

51. Glycerol-3-phosphate acyltransferase (C16:1), EC 2.3.1.15
   Glycerol 3-phosphate + Cis-hexadec-9-enoyl-[acyl-carrier protein] (n-C16:1) -> 1-hexadec-9-enoyl-sn-glycerol 3-phosphate + Acyl carrier protein  (cytosol)
   Genes: WP_014215396.1 or WP_041534742.1

52. Glycerol-3-phosphate acyltransferase (C18:0), EC 2.3.1.15
   Glycerol 3-phosphate + Octadecanoyl-ACP (n-C18:0ACP) -> 1-octadecanoyl-sn-glycerol 3-phosphate + Acyl carrier protein  (cytosol)
   Genes: WP_014215396.1 or WP_041534742.1

53. Glycerol-3-phosphate acyltransferase (C18:1), EC 2.3.1.15
   Glycerol 3-phosphate + Cis-octadec-11-enoyl-[acyl-carrier protein] (n-C18:1) -> 1-octadec-11-enoyl-sn-glycerol 3-phosphate + Acyl carrier protein  (cytosol)
   Genes: WP_014215396.1 or WP_041534742.1

54. Glycerol-3-phosphate dehydrogenase (NAD), EC 1.1.1.94
   Glycerol 3-phosphate + NAD+ <-> Dihydroxyacetone phosphate + H+ + NADH  (cytosol)
   Genes: WP_014215032.1

55. Lysophospholipase L2 (2-acylglycerophosphotidate, n-C14:0), EC 3.1.1.5
   2-tetradecanoyl-sn-glycerol 3-phosphate + H2O -> Glycerol 3-phosphate + 2 H+ + Tetradecanoate (n-C14:0)  (cytosol)

56. Lysophospholipase L2 (2-acylglycerophosphotidate, n-C16:0), EC 3.1.1.5
   2-hexadecanoyl-sn-glycerol 3-phosphate + H2O -> Glycerol 3-phosphate + 2 H+ + Hexadecanoate (n-C16:0)  (cytosol)

57. Lysophospholipase L2 (2-acylglycerophosphotidate, n-C16:1)
   2-hexadec-9-enoyl-sn-glycerol 3-phosphate + H2O -> Glycerol 3-phosphate + 2 H+ + Hexadecenoate (n-C16:1)  (cytosol)

58. Lysophospholipase L2 (2-acylglycerophosphotidate, n-C18:0), EC 3.1.1.5
   2-octadecanoyl-sn-glycerol 3-phosphate + H2O -> Glycerol 3-phosphate + 2 H+ + Octadecanoate (n-C18:0)  (cytosol)

59. Lysophospholipase L2 (2-acylglycerophosphotidate, n-C18:1)
   2-octadec-11-enoyl-sn-glycerol 3-phosphate + H2O -> Glycerol 3-phosphate + 2 H+ + Octadecenoate (n-C18:1)  (cytosol)

60. Lysophospholipase L2 (2-acylglycerophosphoethanolamine, n-C12:0)
   2-Acyl-sn-glycero-3-phosphoethanolamine (n-C12:0) + H2O -> Dodecanoate (n-C12:0) + Sn-Glycero-3-phosphoethanolamine + H+  (cytosol)

61. Glycerophosphodiester phosphodiesterase (Glycerophosphoethanolamine), EC 3.1.4.46
   Sn-Glycero-3-phosphoethanolamine + H2O -> Ethanolamine + Glycerol 3-phosphate + H+  (cytosol)
   Genes: WP_014215557.1 or WP_014216251.1

62. Lysophospholipase L2 (2-acylglycerophosphoethanolamine, n-C14:0)
   2-Acyl-sn-glycero-3-phosphoethanolamine (n-C14:0) + H2O -> Sn-Glycero-3-phosphoethanolamine + H+ + Tetradecanoate (n-C14:0)  (cytosol)

63. Lysophospholipase L2 (2-acylglycerophosphoethanolamine, n-C16:0), EC 3.1.1.5
   2-Acyl-sn-glycero-3-phosphoethanolamine (n-C16:0) + H2O -> Sn-Glycero-3-phosphoethanolamine + H+ + Hexadecanoate (n-C16:0)  (cytosol)

64. Lysophospholipase L2 (2-acylglycerophosphoethanolamine, n-C18:0), EC 3.1.1.5
   2-Acyl-sn-glycero-3-phosphoethanolamine (n-C18:0) + H2O -> Sn-Glycero-3-phosphoethanolamine + H+ + Octadecanoate (n-C18:0)  (cytosol)

65. Lysophospholipase L2 (2-acylglycerophosphoethanolamine, n-C18:1)
   2-Acyl-sn-glycero-3-phosphoethanolamine (n-C18:1) + H2O -> Sn-Glycero-3-phosphoethanolamine + H+ + Octadecenoate (n-C18:1)  (cytosol)

66. Phospholipase A1 (phosphatidate, n-C12:0) (periplasm), EC 3.1.1.32
   H2O + 1,2-didodecanoyl-sn-glycerol 3-phosphate -> 2-dodecanoyl-sn-glycerol 3-phosphate + Dodecanoate (n-C12:0)  (periplasm)

67. Phospholipase A1 (phosphatidate, n-C14:0) (periplasm), EC 3.1.1.32
   H2O + 1,2-ditetradecanoyl-sn-glycerol 3-phosphate -> 2-tetradecanoyl-sn-glycerol 3-phosphate + Tetradecanoate (n-C14:0)  (periplasm)

68. Phospholipase A1 (phosphatidate, n-C16:0) (periplasm), EC 3.1.1.32
   H2O + 1,2-dihexadecanoyl-sn-glycerol 3-phosphate -> 2-hexadecanoyl-sn-glycerol 3-phosphate + Hexadecanoate (n-C16:0)  (periplasm)

69. Phospholipase A1 (phosphatidate, n-C16:1) (periplasm)
   H2O + 1,2-dihexadec-9-enoyl-sn-glycerol 3-phosphate -> 2-hexadec-9-enoyl-sn-glycerol 3-phosphate + Hexadecenoate (n-C16:1)  (periplasm)

70. Phospholipase A1 (phosphatidate, n-C18:0) (periplasm), EC 3.1.1.32
   H2O + 1,2-dioctadecanoyl-sn-glycerol 3-phosphate -> 2-octadecanoyl-sn-glycerol 3-phosphate + Octadecanoate (n-C18:0)  (periplasm)

71. Phospholipase A1 (phosphatidate, n-C18:1) (periplasm)
   H2O + 1,2-dioctadec-11-enoyl-sn-glycerol 3-phosphate -> 2-octadec-11-enoyl-sn-glycerol 3-phosphate + Octadecenoate (n-C18:1)  (periplasm)

72. Phospholipase A1 (phosphatidylethanolamine, n-C12:0) (periplasm)
   H2O + Phosphatidylethanolamine (didodecanoyl, n-C12:0) -> 2-Acyl-sn-glycero-3-phosphoethanolamine (n-C12:0) + Dodecanoate (n-C12:0) + H+  (periplasm)

73. Phospholipase A1 (phosphatidylethanolamine, n-C14:0) (periplasm)
   H2O + Phosphatidylethanolamine (ditetradecanoyl, n-C14:0) -> 2-Acyl-sn-glycero-3-phosphoethanolamine (n-C14:0) + H+ + Tetradecanoate (n-C14:0)  (periplasm)

74. Phospholipase A1 (phosphatidylethanolamine, n-C14:1) (periplasm)
   H2O + Phosphatidylethanolamine (ditetradec-7-enoyl, n-C14:1) -> 2-Acyl-sn-glycero-3-phosphoethanolamine (n-C14:1) + H+ + Tetradecenoate (n-C14:1)  (periplasm)

75. Phospholipase A1 (phosphatidylethanolamine, n-C16:0) (periplasm), EC 3.1.1.32
   H2O + Phosphatidylethanolamine (dihexadecanoyl, n-C16:0) -> 2-Acyl-sn-glycero-3-phosphoethanolamine (n-C16:0) + H+ + Hexadecanoate (n-C16:0)  (periplasm)

76. Phospholipase A1 (phosphatidylethanolamine, n-C18:0) (periplasm), EC 3.1.1.32
   H2O + Phosphatidylethanolamine (dioctadecanoyl, n-C18:0) -> 2-Acyl-sn-glycero-3-phosphoethanolamine (n-C18:0) + H+ + Octadecanoate (n-C18:0)  (periplasm)

77. Phospholipase A1 (phosphatidylethanolamine, n-C18:1) (periplasm)
   H2O + Phosphatidylethanolamine (dioctadec-11-enoyl, n-C18:1) -> 2-Acyl-sn-glycero-3-phosphoethanolamine (n-C18:1) + H+ + Octadecenoate (n-C18:1)  (periplasm)

78. Diacylglycerol kinase (n-C14:1)
   1,2-Diacyl-sn-glycerol (ditetradec-7-enoyl, n-C14:1) + ATP -> ADP + H+ + 1,2-ditetradec-7-enoyl-sn-glycerol 3-phosphate  (cytosol)
   Genes: WP_014215416.1 or WP_041534630.1

79. Phosphatidate phosphatase (n-C14:1)
   H2O + 1,2-ditetradec-7-enoyl-sn-glycerol 3-phosphate -> 1,2-Diacyl-sn-glycerol (ditetradec-7-enoyl, n-C14:1) + Phosphate  (cytosol)

Genes: WP_041534742.1, WP_014386900.1, WP_014215396.1, WP_014215416.1, WP_041534630.1, WP_014215209.1, WP_014215032.1, WP_014215557.1, WP_014216251.1

Subsystem: Glycerophospholipid metabolism